DTTP biosynthesis in Candidatus Aramenus sulfurataquae

Class: Pyrimidine metabolism. Proteins placed by automatic annotation (unreviewed entries).

Member: thymidylate synthase (FAD) (EC 2.1.1.148). Genes: thyX (ASUL_02229, W7KP32), thyX (ASUL_09554, W7L4D3)
  dUMP + (6R)-5,10-methylene-5,6,7,8-tetrahydrofolate + NADPH + H(+) = dTMP + (6S)-5,6,7,8-tetrahydrofolate + NADP(+) [RHEA:29043]
